A KEGG organism pathway
Organism: Chroococcidiopsis thermalis (Prokaryotes > Bacteria > Cyanobacteriota > Chroococcidiopsis)
Projected from a reference pathway through KEGG orthologs, so not all of it need apply to this organism.

## Reactions
- di-trans,poly-cis-Undecaprenyl diphosphate => di-trans,poly-cis-Undecaprenyl phosphate. di-trans,poly-cis-Undecaprenyl diphosphate + H2O <=> di-trans,poly-cis-Undecaprenyl phosphate + Orthophosphate (R05627, EC 3.6.1.27). Catalysed by undecaprenyl-diphosphatase: Chro_1662.
- UDP-N-acetyl-D-glucosamine + di-trans,poly-cis-Undecaprenyl phosphate => N-Acetyl-alpha-D-glucosaminyl-diphospho-ditrans,octacis-undecaprenol. UDP-N-acetyl-D-glucosamine + di-trans,poly-cis-Undecaprenyl phosphate <=> N-Acetyl-alpha-D-glucosaminyl-diphospho-ditrans,octacis-undecaprenol + UMP (R12859, EC 2.7.8.33). Catalysed by UDP-GlcNAc:undecaprenyl-phosphate/decaprenyl-phosphate GlcNAc-1-phosphate transferase: Chro_1847.
- N-Acetyl-alpha-D-glucosaminyl-diphospho-ditrans,octacis-undecaprenol + UDP-N-acetyl-D-mannosamine => N-Acetyl-beta-D-mannosaminyl-(1->4)-N-acetyl-alpha-D-glucosaminyl-diphospho-ditrans,octacis-undecaprenol. UDP-N-acetyl-D-mannosamine + N-Acetyl-alpha-D-glucosaminyl-diphospho-ditrans,octacis-undecaprenol <=> N-Acetyl-beta-D-mannosaminyl-(1->4)-N-acetyl-alpha-D-glucosaminyl-diphospho-ditrans,octacis-undecaprenol + UDP (R06129, EC 2.4.1.187). Catalysed by N-acetylglucosaminyldiphosphoundecaprenol N-acetyl-beta-D-mannosaminyltransferase: Chro_2131, Chro_2149, Chro_0597, Chro_0811, Chro_5065, Chro_2363.
- UDP-D-glucose + 1,2-Diacyl-sn-glycerol => alpha-Glc-DAG. UDP-D-glucose + 1,2-Diacyl-sn-glycerol <=> UDP + alpha-Glc-DAG (R12902, EC 2.4.1.337). Catalysed by 1,2-diacylglycerol 3-alpha-glucosyltransferase: Chro_4808.

## Other genes on the map
- Chro_4458: transcriptional attenuator, LytR family [K01005; EC 2.7.8.-]
- Chro_4488: transcriptional attenuator, LytR family [K01005; EC 2.7.8.-]

This pathway is Teichoic acid biosynthesis - Chroococcidiopsis thermalis.
KEGG pathway cthe00552
Class: Metabolism > Glycan biosynthesis and metabolism

Teichoic acids (TAs) are a class of cell surface glycopolymers found in the cell wall of Gram-positive bacteria. They are anionic polymers consisting of glycerol phosphate (GroP) or ribitol phosphate (RboP) repeat units linked by phosphodiester bonds. There are two types of teichoic acids: wall teichoic acid (WTA), which is attached to peptidoglycan by a disaccharide linkage unit, and lipoteichoic acid (LTA), which is attached to the plasma membrane by the Glc-DAG anchor. The repat units of both WTA and LTA may further be modified by glycosyl residues and/or D-alanine esters, generating structural variations.
